5,6,7,8-tetrahydromethanopterin biosynthesis in Candidatus Methanohalarchaeum thermophilum

Class: Cofactor biosynthesis. Proteins placed by automatic annotation (unreviewed entries).

Member: GTP cyclohydrolase IV (EC 3.5.4.39). Genes: mptA (BTN85_0850, A0A1Q6DVF4)
  GTP + H2O = 7,8-dihydroneopterin 2',3'-cyclic phosphate + formate + diphosphate + H(+) [RHEA:25860]
Member: beta-ribofuranosylphenol 5'-phosphate synthase (EC 2.4.2.54). Genes: BTN85_0319 (A0A1Q6DU01)
  5-phospho-alpha-D-ribose 1-diphosphate + 4-hydroxybenzoate + H(+) = 4-(beta-D-ribofuranosyl)phenol 5'-phosphate + CO2 + diphosphate [RHEA:48556]
